EMBL GEMs Methylophaga frappieri JAM7: Transport
Organism: Methylophaga frappieri JAM7
26 reactions and 26 genes.
The model file names no subsystems; reactions are grouped by the subsystem or pathway that their identifiers have in BiGG, VMH, KEGG or MetaCyc, so a group may be only a fragment of its pathway.

1. 2 Phosphoglycolate transport inout via proton symport (2PGLYCt6)
   H+ [extracellular space] + 2-Phosphoglycolate [extracellular space] ⇌ 2-Phosphoglycolate [cytosol] + H+ [cytosol]

2. L asparagine reversible transport via proton symport (ASNt2r)
   L-Asparagine [extracellular space] + H+ [extracellular space] ⇌ L-Asparagine [cytosol] + H+ [cytosol]

3. Cadminum transport out via antiport (CD2t4)
   Cadmium [cytosol] + H+ [extracellular space] + Potassium [extracellular space] → H+ [cytosol] + Potassium [cytosol] + Cadmium [extracellular space]

4. Citrate transport in via Ni complex (CITt12)
   Citrate [extracellular space] + H+ [extracellular space] + Nickel [extracellular space] → Citrate [cytosol] + H+ [cytosol] + Nickel [cytosol]

5. Copper export via ATPase (Cut1), EC 3.6.3.4
   ATP [cytosol] + Cu2+ [cytosol] + H2O [cytosol] → ADP [cytosol] + H+ [cytosol] + Phosphate [cytosol] + Cu2+ [extracellular space]
   Genes: WP_014703076.1

6. Iron (II) transport via ABC system (FE2abc)
   ATP [cytosol] + H2O [cytosol] + Fe2+ [extracellular space] → ADP [cytosol] + Fe2+ [cytosol] + H+ [cytosol] + Phosphate [cytosol]
   Genes: WP_014704659.1

7. Iron  III  dicitrate transport via ABC system (FEDCabc)
   ATP [cytosol] + H2O [cytosol] + 2 Citrate [extracellular space] + Fe3+ [extracellular space] → ADP [cytosol] + 2 Citrate [cytosol] + Fe3+ [cytosol] + H+ [cytosol] + Phosphate [cytosol]
   Genes: WP_014703740.1

8. Formate transport in via proton symport (FORt2)
   Formate [extracellular space] + H+ [extracellular space] → Formate [cytosol] + H+ [cytosol]
   Genes: WP_014704828.1

9. D-fructose transport via PEP:Pyr PTS (FRUpts)
   Phosphoenolpyruvate [cytosol] + D-Fructose [extracellular space] → D-Fructose 1-phosphate [cytosol] + Pyruvate [cytosol]
   Genes: WP_014704264.1 or (WP_014704264.1 and WP_014704267.1 and WP_014704268.1)

10. D galactose transport in via proton symport (GALt2)
   D-Galactose [extracellular space] + H+ [extracellular space] → D-Galactose [cytosol] + H+ [cytosol]

11. Hexadecanoate transport via proton symport (HDCAt2)
   H+ [extracellular space] + Hexadecanoate (n-C16:0) [extracellular space] → H+ [cytosol] + Hexadecanoate (n-C16:0) [cytosol]
   Genes: WP_014705071.1

12. Hexadecanoate transport via proton symport (HDCAt2pp)
   H+ [periplasm] + Hexadecanoate (n-C16:0) [periplasm] → H+ [cytosol] + Hexadecanoate (n-C16:0) [cytosol]
   Genes: WP_014703674.1 or WP_014705071.1

13. Inositol transport in via proton symport (INSTt2)
   H+ [extracellular space] + Myo-Inositol [extracellular space] ⇌ H+ [cytosol] + Myo-Inositol [cytosol]

14. Magnesium transport in/out via permease (no H+) (MGt5)
   Magnesium [extracellular space] → Magnesium [cytosol]
   Genes: WP_014704269.1

15. NADH: quinone oxidoreductas, NQR-type (NADHNQR)
   4 H+ [cytosol] + Sodium [cytosol] + NADH [cytosol] + Ubiquinone-8 [cytosol] → NAD+ [cytosol] + Ubiquinol-8 [cytosol] + 3 H+ [periplasm] + Sodium [periplasm]
   Genes: WP_014704272.1 and WP_014704273.1 and WP_014704274.1 and WP_014704275.1 and WP_014704276.1 and WP_014704277.1

16. Ammonia ireversible transport (periplasm) (NH4tpp_1)
   H+ [periplasm] + Ammonium [periplasm] → H+ [cytosol] + Ammonium [cytosol]
   Genes: WP_014704489.1

17. Octadecanoate transport via proton symport (OCDCAt2)
   H+ [extracellular space] + Octadecanoate (n-C18:0) [extracellular space] → H+ [cytosol] + Octadecanoate (n-C18:0) [cytosol]
   Genes: WP_014705071.1

18. Octadecanoate transport via proton symport (OCDCAt2pp)
   H+ [periplasm] + Octadecanoate (n-C18:0) [periplasm] → H+ [cytosol] + Octadecanoate (n-C18:0) [cytosol]
   Genes: WP_014704071.1

19. Octadecenoate transport via proton symport (OCDCEAt2pp)
   H+ [periplasm] + Octadecenoate (n-C18:1) [periplasm] → H+ [cytosol] + Octadecenoate (n-C18:1) [cytosol]
   Genes: WP_014704071.1

20. PACt2r
   H+ [extracellular space] + Phenylacetic acid [extracellular space] ⇌ H+ [cytosol] + Phenylacetic acid [cytosol]

21. Phosphate transport in/out via three Na+ symporter (PIt7)
   3 Sodium [extracellular space] + Phosphate [extracellular space] → 3 Sodium [cytosol] + Phosphate [cytosol]
   Genes: WP_014704407.1

22. Ferredoxin:NAD oxidoreductase ( 2 protons traslocation) (RNF)
   3 H+ [cytosol] + NAD+ [cytosol] + Ferredoxin (reduced form 4:2) [cytosol] → NADH [cytosol] + 2 H+ [extracellular space] + Ferredoxin (oxidized form 4:2) [cytosol]
   Genes: WP_014703678.1 and WP_014703679.1 and WP_014703680.1 and WP_014703681.1 and WP_014703682.1 and WP_014703683.1

23. Sulfate transport in via proton symport (SO4t2)
   H+ [extracellular space] + Sulfate [extracellular space] → H+ [cytosol] + Sulfate [cytosol]
   Genes: WP_014703159.1

24. Sulfur diffusion (St)
   Sulfur [extracellular space] ⇌ Sulfur [cytosol]
   Genes: none (spontaneous)

25. Trehalose  transport via ABC system (TREabc)
   ATP [cytosol] + H2O [cytosol] + Trehalose [extracellular space] → ADP [cytosol] + H+ [cytosol] + Phosphate [cytosol] + Trehalose [cytosol]

26. Tetradecanoate transport via proton symport (TTDCAt2)
   H+ [extracellular space] + Tetradecanoate (n-C14:0) [extracellular space] → H+ [cytosol] + Tetradecanoate (n-C14:0) [cytosol]
   Genes: WP_014705071.1